Organism: Flavihumibacter petaseus NBRC 106054. Proteins placed by automatic annotation (unreviewed entries).

Sub-pathway: D-ribose 5-phosphate from D-ribulose 5-phosphate (non-oxidative stage)
Step 1 of 1: ribose-5-phosphate isomerase (EC 5.3.1.6). Genes: rpiA (FPE01S_02_05050, A0A0E9N261)
  aldehydo-D-ribose 5-phosphate = D-ribulose 5-phosphate [RHEA:14657]

Sub-pathway: D-ribulose 5-phosphate from D-glucose 6-phosphate (oxidative stage)
Step 1 of 3: glucose-6-phosphate dehydrogenase (NADP(+)) (EC 1.1.1.49); glucose-6-phosphate dehydrogenase [NAD(P)(+)] (EC 1.1.1.363). Genes: zwf (FPE01S_01_11780, A0A0E9MYG0), zwf (FPE01S_02_00110, A0A0E9MZV6)
  D-glucose 6-phosphate + NADP(+) = 6-phospho-D-glucono-1,5-lactone + NADPH + H(+) [RHEA:15841]
Step 2 of 3: 6-phosphogluconolactonase (EC 3.1.1.31). Genes: pgl (FPE01S_01_11790, A0A0E9MXL3)
  6-phospho-D-glucono-1,5-lactone + H2O = 6-phospho-D-gluconate + H(+) [RHEA:12556]
Step 3 of 3: phosphogluconate dehydrogenase (NADP(+)-dependent, decarboxylating) (EC 1.1.1.44). Genes: gnd (FPE01S_01_11770, A0A0E9MX49)
  6-phospho-D-gluconate + NADP(+) = D-ribulose 5-phosphate + CO2 + NADPH [RHEA:10116]

Pathway: pentose phosphate pathway (carbohydrate degradation) in Flavihumibacter petaseus NBRC 106054.
